L-histidine biosynthesis in Gemmatimonas groenlandica

Class: Amino-acid biosynthesis. Proteins placed by automatic annotation (unreviewed entries).

Sub-pathway: L-histidine from 5-phospho-alpha-D-ribose 1-diphosphate
Step 1 of 9: ATP phosphoribosyltransferase (EC 2.4.2.17). Genes: hisG (HKW67_14775, A0A6M4INZ8)
  1-(5-phospho-beta-D-ribosyl)-ATP + diphosphate = 5-phospho-alpha-D-ribose 1-diphosphate + ATP [RHEA:18473]
Step 3 of 9: phosphoribosyl-AMP cyclohydrolase (EC 3.5.4.19); phosphoribosyl-ATP diphosphatase (EC 3.6.1.31). Genes: hisI (HKW67_14815, A0A6M4IV61)
  1-(5-phospho-beta-D-ribosyl)-5'-AMP + H2O = 1-(5-phospho-beta-D-ribosyl)-5-[(5-phospho-beta-D-ribosylamino)methylideneamino]imidazole-4-carboxamide [RHEA:20049]
  1-(5-phospho-beta-D-ribosyl)-ATP + H2O = 1-(5-phospho-beta-D-ribosyl)-5'-AMP + diphosphate + H(+) [RHEA:22828]
Step 4 of 9: 1-(5-phosphoribosyl)-5-[(5-phosphoribosylamino)methylideneamino]imidazole-4-carboxamide isomerase (EC 5.3.1.16). Genes: hisA (HKW67_14795, A0A6M4IRN6)
  1-(5-phospho-beta-D-ribosyl)-5-[(5-phospho-beta-D-ribosylamino)methylideneamino]imidazole-4-carboxamide = 5-[(5-phospho-1-deoxy-D-ribulos-1-ylimino)methylamino]-1-(5-phospho-beta-D-ribosyl)imidazole-4-carboxamide [RHEA:15469]
Step 5 of 9: imidazole glycerol-phosphate synthase (EC 4.3.2.10). Genes: hisF (HKW67_14805, A0A6M4IPP1)
  5-[(5-phospho-1-deoxy-D-ribulos-1-ylimino)methylamino]-1-(5-phospho-beta-D-ribosyl)imidazole-4-carboxamide + L-glutamine = D-erythro-1-(imidazol-4-yl)glycerol 3-phosphate + 5-amino-1-(5-phospho-beta-D-ribosyl)imidazole-4-carboxamide + L-glutamate + H(+) [RHEA:24793]
Step 5 of 9: imidazole glycerol-phosphate synthase (EC 4.3.2.10); glutaminase (EC 3.5.1.2). Genes: hisH (HKW67_14790, A0A6M4IT27)
  5-[(5-phospho-1-deoxy-D-ribulos-1-ylimino)methylamino]-1-(5-phospho-beta-D-ribosyl)imidazole-4-carboxamide + L-glutamine = D-erythro-1-(imidazol-4-yl)glycerol 3-phosphate + 5-amino-1-(5-phospho-beta-D-ribosyl)imidazole-4-carboxamide + L-glutamate + H(+) [RHEA:24793]
  L-glutamine + H2O = L-glutamate + NH4(+) [RHEA:15889]
Step 8 of 9: histidinol-phosphatase (EC 3.1.3.15). Genes: hisN (HKW67_14810, A0A6M4IWX8)
  L-histidinol phosphate + H2O = L-histidinol + phosphate [RHEA:14465]
